AMP biosynthesis via de novo pathway in Acinetobacter populi

Class: Purine metabolism. Proteins placed by automatic annotation (unreviewed entries).

Sub-pathway: AMP from IMP
Step 1 of 2: adenylosuccinate synthase (EC 6.3.4.4). Genes: purA (CAP51_06415, A0A1Z9YYU6)
  IMP + L-aspartate + GTP = N(6)-(1,2-dicarboxyethyl)-AMP + GDP + phosphate + 2 H(+) [RHEA:15753]
Step 2 of 2: adenylosuccinate lyase (EC 4.3.2.2). Genes: CAP51_10950 (A0A1Z9YYI5)
  N(6)-(1,2-dicarboxyethyl)-AMP = fumarate + AMP [RHEA:16853]
  (2S)-2-[5-amino-1-(5-phospho-beta-D-ribosyl)imidazole-4-carboxamido]succinate = 5-amino-1-(5-phospho-beta-D-ribosyl)imidazole-4-carboxamide + fumarate [RHEA:23920]
